Phytohormone action > brassinosteroid > conjugation and degradation
Tarenaya hassleriana, MapMan bin assignment (PLAZA 5.0)

Identifier: 11.3.3
Parent bin: Phytohormone action > brassinosteroid
Child terms with annotated genes: Phytohormone action > brassinosteroid > conjugation and degradation > steroid sulphotransferase (4); Phytohormone action > brassinosteroid > conjugation and degradation > brassinosteroid hydroxylase (CYP72B) (2); Phytohormone action > brassinosteroid > conjugation and degradation > brassinosteroid hydroxylase (CYP72C) (3); Phytohormone action > brassinosteroid > conjugation and degradation > brassinosteroid acyltransferase (PIZZA) (1)

Phytohormone action > brassinosteroid > conjugation and degradation > steroid sulphotransferase (4):
- THA.LOC104809790
- THA.LOC104801830
- THA.LOC104801505
- THA.LOC104801836

Phytohormone action > brassinosteroid > conjugation and degradation > brassinosteroid hydroxylase (CYP72B) (2):
- THA.LOC104809004
- THA.LOC104815257

Phytohormone action > brassinosteroid > conjugation and degradation > brassinosteroid hydroxylase (CYP72C) (3):
- THA.LOC104812297
- THA.LOC104813985
- THA.LOC104813988

Phytohormone action > brassinosteroid > conjugation and degradation > brassinosteroid acyltransferase (PIZZA) (1):
THA.LOC104803636
